# Protein translocation > nucleus > nucleocytoplasmic transport > nuclear pore complex (NPC) > inner ring > scaffold nucleoporin (CPR5)

Organism: Solanum tuberosum
Source: MapMan bin assignment (PLAZA 5.0)

Genes assigned to this bin (1):
- LOC102588379 (protein CPR-5)

Identifier: 23.5.1.1.2.4
Parent bin: Protein translocation > nucleus > nucleocytoplasmic transport > nuclear pore complex (NPC) > inner ring
